Protein biosynthesis > translation elongation > eEF2 mRNA-translocation factor activity > regulatory eEF2 diphthamide-modification > diphthamide biosynthesis protein (DPH2)
Selaginella moellendorffii, MapMan bin assignment (PLAZA 5.0)

Identifier: 17.5.2.2.2
Parent bin: Protein biosynthesis > translation elongation > eEF2 mRNA-translocation factor activity > regulatory eEF2 diphthamide-modification

Genes assigned to this bin (1):
- SMO203G0280
